Organism: Chenopodium quinoa
Source: MapMan bin assignment (MapMan store resource 546)

Genes assigned to this bin (2):
- aur62012462-ra
- aur62031586-ra

MapMan bin: Phytohormone action > brassinosteroid > conjugation and degradation > brassinosteroid acyltransferase (PIZZA)
Identifier: 11.3.3.4
Parent bin: Phytohormone action > brassinosteroid > conjugation and degradation
